EMBL GEMs Dyadobacter tibetensis Y620 1: Reactions with no subsystem
Organism: Dyadobacter tibetensis Y620 1
18 reactions and 12 genes.

1. L-alanine dehydrogenase (ALAD_syn), EC 1.4.1.1
   H+ + NADH + Ammonium + Pyruvate → L-Alanine + H2O + NAD+  (cytosol)
   Genes: WP_084299479.1

2. Biomass reaction (Growth)
   0.000215957 10-Formyltetrahydrofolate + 0.497466 L-Alanine + 0.000215957 S-Adenosyl-L-methionine + 0.286451 L-Arginine + 0.233442 L-Asparagine + 0.233442 L-Aspartate + 52.4155 ATP + 0.00504062 Calcium + 0.00504062 Chloride + 0.000557809 CoA + 9.68419e-05 Co2+ + 0.129292 CTP + 0.000686609 Cu2+ + 0.0886878 L-Cysteine + 0.0253397 DATP + 0.0261638 DCTP + 0.0261638 DGTP + 0.0253397 DTTP + 0.000215957 FAD + 0.00650293 Fe2+ + 0.00756142 Fe3+ + 0.254849 L-Glutamine + 0.254849 L-Glutamate + 0.59329 Glycine + 0.208303 GTP + 47.0666 H2O + 0.0917461 L-Histidine + 0.281354 L-Isoleucine + 0.189029 Potassium + 0.436303 L-Leucine + 0.332324 L-Lysine + 0.148832 L-Methionine + 0.00840103 Magnesium + 0.000215957 5,10-Methylenetetrahydrofolate + 0.000669178 Mn2+ + 9.68419e-05 Menaquinol 8 + 0.00177318 NAD+ + 0.000432883 NADP+ + 0.179414 L-Phenylalanine + 0.214074 L-Proline + 0.000215957 Pyridoxal 5'-phosphate + 0.000215957 Riboflavin + 0.208977 L-Serine + 0.004201 Sulfate + 0.000215957 5,6,7,8-Tetrahydrofolate + 0.000215957 Thiamine diphosphate + 0.245675 L-Threonine + 0.0550478 L-Tryptophan + 0.133541 L-Tyrosine + 0.0968419 Undecaprenyl-diphospho-N-acetylmuramoyl-(N-acetylglucosamine)-L-ala-D-glu-meso-2,6-diaminopimeloyl-D-ala-D-ala + 0.139553 UTP + 0.409798 L-Valine + 0.000330231 Zinc → 52.2462 ADP + 52.2462 H+ + 52.242 Phosphate + 0.749462 Diphosphate  (cytosol)

3. Arsenate reductase (thioredoxin) (ASR2), EC 1.20.4.4
   Arsenate + Reduced thioredoxin → Arsenite + H2O + Oxidized thioredoxin  (cytosol)
   Genes: WP_025761176.1

4. CYSS2, EC 2.5.1.47
   O-Acetyl-L-serine + Thiosulfate → Acetate + S-Sulfo-L-cysteine  (cytosol)
   Genes: WP_025763068.1

5. Cysteine transaminase irreversible (CYSTAi), EC 2.6.1.3
   L-Glutamate + Mercaptopyruvate → 2-Oxoglutarate + L-Cysteine  (cytosol)

6. O succinylhomoserine lyase  L cysteine (SHSL1_1)
   L-Cysteine + O-Succinyl-L-homoserine → H+ + Succinate + L Cystathionine  (cytosol)

7. Cystathionine g lyase (CYSTGL_1)
   H2O + L Cystathionine → 2-Oxobutanoate + L-Cysteine + Ammonium  (cytosol)
   Genes: WP_025762639.1

8. 3 hydroxyacyl CoA dehydratase  3 hydroxydodecanoyl CoA (ECOAH5_2)
   (S)-3-Hydroxydodecanoyl-CoA ⇌ H2O + Trans Dodec 2 enoyl CoA  (cytosol)
   Genes: WP_025763144.1

9. Glutathione peroxidase (GTHPe_1)
   Oxidized glutathione + 2 H2O ⇌ 2 Reduced glutathione + Hydrogen peroxide  (extracellular space)
   Genes: WP_025763642.1

10. Carboxylic acid dissociation (H2CO3D2)
   H+ + Bicarbonate ⇌ Carbonic acid  (cytosol)

11. 3 hydroxyacyl CoA dehydrogenase  acetoacetyl CoA (HACD1_2)
   Acetoacetyl-CoA + H+ + NADH ⇌ NAD+ + S 3 Hydroxybutyryl CoA  (cytosol)
   Genes: WP_025764149.1

12. 3 hydroxyacyl CoA dehydratase  3 hydroxybutanoyl CoA (ECOAH1_2)
   S 3 Hydroxybutyryl CoA ⇌ Crotonoyl-CoA + H2O  (cytosol)
   Genes: WP_025763144.1

13. 2-hydroxyhepta-2,4-diene-1,7-dioate isomerase (HHDDI_1)
   2-Hydroxyhepta-2-4-dienedioate ⇌ 2-Oxohept-3-ene-1,7-dioate  (cytosol)

14. IMP cyclohydrolase (ICH), EC 3.5.4.10
   5-Formamido-1-(5-phospho-D-ribosyl)imidazole-4-carboxamide → H2O + IMP  (cytosol)
   Genes: WP_025763262.1

15. Methylmalonate semialdehyde dehydrogenase (MMSAD1_1)
   CoA + NAD+ + 2R 2 Methyl 3 oxopropanoate → CO2 + NADH + Propanoyl-CoA  (cytosol)
   Genes: WP_025762132.1

16. Phosphoglycerate kinase (PGK_1)
   3-Phospho-D-glyceroyl phosphate + ADP ⇌ 3-Phospho-D-glycerate + ATP  (cytosol)
   Genes: WP_025763614.1

17. Phosphoglycerate mutase (PGM_1), EC 5.4.2.12
   3-Phospho-D-glycerate ⇌ D-Glycerate 2-phosphate  (cytosol)
   Genes: WP_025764351.1

18. Xylose isomerase (XYLI2i), EC 5.3.1.5
   D-Fructose → D-Glucose  (cytosol)
   Genes: WP_025763423.1